Folate biosynthesis in Sulfuricurvum kujiense DSM 16994

Genome GCF_000183725.1 (Campylobacterota); 6 of 9 orthologous groups present.

- FolE, GTP cyclohydrolase I (COG0302; EC 3.5.4.16): SULKU_RS12740 (WP_013461380.1, 192 aa)
  GTP + H2O = 7,8-dihydroneopterin 3'-triphosphate + formate + H(+)
- NIF3, GTP cyclohydrolase II (COG0327; EC 3.5.4.16): SULKU_RS02495 (WP_013459355.1, 240 aa)
  GTP + H2O = 7,8-dihydroneopterin 3'-triphosphate + formate + H(+)
- FolB, Dihydroneopterin aldolase (COG1539; EC 4.1.2.25): SULKU_RS02230 (WP_013459301.1, 108 aa)
  7,8-dihydroneopterin = 6-hydroxymethyl-7,8-dihydropterin + glycolaldehyde
- FolK, 7,8-dihydro-6-hydroxymethylpterin-pyrophosphokinase (COG0801; EC 2.7.6.3): SULKU_RS02410 (WP_013459338.1, 174 aa)
  6-hydroxymethyl-7,8-dihydropterin + ATP = (7,8-dihydropterin-6-yl)methyl diphosphate + AMP + H(+)
- FolP, Dihydropteroate synthase (COG0294; EC 2.5.1.15): SULKU_RS03055 (WP_013459468.1, 378 aa)
  (7,8-dihydropterin-6-yl)methyl diphosphate + 4-aminobenzoate = 7,8-dihydropteroate + diphosphate
- FolC, Folylpolyglutamate synthase/Dihydrofolate synthase (COG0285; EC 6.3.2.12;EC 6.3.2.17): SULKU_RS02645 (WP_013459385.1, 383 aa)
  7,8-dihydropteroate + L-glutamate + ATP = 7,8-dihydrofolate + ADP + phosphate + H(+); (6S)-5,6,7,8-tetrahydrofolyl-(gamma-L-Glu)(n) + L-glutamate + ATP = (6S)-5,6,7,8-tetrahydrofolyl-(gamma-L-Glu)(n+1) + ADP + phosphate + H(+)
Not found in this genome: FolE2 (COG1469), PhoA (COG1785), FolA (COG0262)
